A KEGG organism pathway
Organism: Campylobacter curvus (Prokaryotes > Bacteria > Campylobacterota > Campylobacter)
Projected from a reference pathway through KEGG orthologs, so not all of it need apply to this organism.

Genes
- recJ (CCV52592_2085): single-stranded DNA-specific exonuclease [K07462; EC 3.1.-.-]
- CCV52592_0058: single-stranded DNA-binding protein [K03111]
- ssb (CCV52592_1586): single-stranded DNA binding protein [K03111]
- recR (CCV52592_1358): recombination protein [K06187]
- recA (CCV52592_0616): recombinase [K03553]
- ruvA (CCV52592_1151): RuvABC resolvasome, subunit RuvA [K03550]
- ruvB (CCV52592_1922): RuvABC resolvasome, subunit RuvB [K03551; EC 5.6.2.4]
- ruvC (CCV52592_2057): RuvABC resolvasome, subunit RuvC [K01159; EC 3.1.21.10]
- recG (CCV52592_1617): ATP-dependent DNA helicase [K03655; EC 5.6.2.4]
- dnaE (CCV52592_0506): DNA polymerase III, alpha subunit [K02337; EC 2.7.7.7]
- dnaN (CCV52592_2055): DNA polymerase III, beta subunit [K02338; EC 2.7.7.7]
- dnaX (CCV52592_0275): DNA polymerase III, gamma and tau subunits [K02343; EC 2.7.7.7]
- holA (CCV52592_1584): DNA polymerase III, delta subunit [K02340; EC 2.7.7.7]
- holB (CCV52592_1568): DNA polymerase III, delta prime subunit [K02341; EC 2.7.7.7]
- dnaQ (CCV52592_0726): DNA polymerase III, epsilon subunit [K02342; EC 2.7.7.7]
- priA (CCV52592_0321): primosomal protein N' [K04066; EC 5.6.2.4]

This pathway is Homologous recombination - Campylobacter curvus.
KEGG pathway ccv03440
Class: Genetic Information Processing > Replication and repair
